External stimuli response > light > UV-A/blue light > PLP-mediated photoperception > photoreceptor (PLP)
Brassica oleracea, MapMan bin assignment (PLAZA 5.0)

Identifier: 26.1.2.4.1
Parent bin: External stimuli response > light > UV-A/blue light > PLP-mediated photoperception

Genes assigned to this bin (1):
- BolC7t43842H
